Sphingolipid metabolism in Heterobasidion irregulare TC 32-1

Class: Lipid metabolism. Proteins placed by automatic annotation (unreviewed entries).

Other members. Genes: HETIRDRAFT_30717 (W4KMJ8), HETIRDRAFT_431762 (W4KNK6)
